Menaquinone biosynthesis in Fermentimonas caenicola

Genome GCA_000953535.1 (Bacteroidota); 6 of 12 orthologous groups present.

- MenF, Isochorismate synthase (COG1169; EC 5.4.4.2): ING2E5B_1931 (CEA16668.1, 356 aa)
- MenD, 2-succinyl-5-enolpyruvyl-6-hydroxy-3-cyclohexene-1-carboxylate synthase (COG1165; EC 2.2.1.9): ING2E5B_1932 (CEA16669.1, 556 aa)
- MenE/FadK, O-succinylbenzoic acid-CoA ligase (COG0318; EC 6.2.1.26): ING2E5B_0907 (CEA15669.1, 555 aa), ING2E5B_1935 (CEA16672.1, 357 aa)
- MenB, 1,4-dihydroxy-2-naphthoyl-CoA synthase (COG0447; EC 4.1.3.36): ING2E5B_1933 (CEA16670.1, 273 aa)
- FadM, 1,4-dihydroxy-2-naphthoyl-CoA hydrolase (COG0824; EC 3.1.2.28): ING2E5B_1818 (CEA16557.1, 134 aa)
- MenA, 1,4-dihydroxy-2-naphthoate polyprenyltransferase (COG1575; EC 2.5.1.74): ING2E5B_0824 (CEA15588.1, 301 aa), ING2E5B_1315 (CEA16065.1, 233 aa)
Not found in this genome: MenH (COG0596), MenC (COG1441), MqnA (COG1427), Add (COG1816), MtnN (COG0775), MqnD (COG2107)
